Protoporphyrin-IX biosynthesis in Persephonella marina EX-H1

Class: Porphyrin-containing compound metabolism. Proteins placed by automatic annotation (unreviewed entries).

Sub-pathway: coproporphyrinogen-III from 5-aminolevulinate
Step 1 of 4: porphobilinogen synthase (EC 4.2.1.24). Genes: hemB (PERMA_0460, C0QU85)
  2 5-aminolevulinate = porphobilinogen + 2 H2O + H(+) [RHEA:24064]
Step 2 of 4: hydroxymethylbilane synthase (EC 2.5.1.61). Genes: hemC (PERMA_0444, C0QU69)
  4 porphobilinogen + H2O = hydroxymethylbilane + 4 NH4(+) [RHEA:13185]
Step 3 of 4: uroporphyrinogen-III synthase (EC 4.2.1.75). Genes: hemD (PERMA_1098, C0QQD7)
  hydroxymethylbilane = uroporphyrinogen III + H2O [RHEA:18965]
Step 4 of 4: uroporphyrinogen decarboxylase (EC 4.1.1.37). Genes: hemE (PERMA_0946, C0QPY7)
  uroporphyrinogen III + 4 H(+) = coproporphyrinogen III + 4 CO2 [RHEA:19865]

Sub-pathway: protoporphyrinogen-IX from coproporphyrinogen-III (AdoMet route)
Step 1 of 1: coproporphyrinogen dehydrogenase (EC 1.3.98.3). Genes: hemN (PERMA_1329, C0QR02)
  coproporphyrinogen III + 2 S-adenosyl-L-methionine = protoporphyrinogen IX + 2 5'-deoxyadenosine + 2 L-methionine + 2 CO2 [RHEA:15425]

Sub-pathway: protoporphyrin-IX from protoporphyrinogen-IX
Step 1 of 1. Genes: PERMA_0389 (C0QU15)
  protoporphyrinogen IX + 3 A = protoporphyrin IX + 3 AH2 [RHEA:62000]
